Leucodelphinidin biosynthesis

Organism: Olea europaea var. sylvestris
Source: Plant Reactome R-OES-1119322; GO: obsolete leucoanthocyanidin biosynthetic process (GO:0051557)

Inferred computationally, by protein orthology, from the curated rice pathway; names of forms and residue numbers follow that pathway's proteins.

Parent pathway: Secondary metabolism

Steps (the source gives no order):

Reaction 1: eriodictyol+O2+alpha-ketoglutarate->dihydroquercetin+CO2+succinate
Inputs: eriodictyol + O2 + 2OG
Outputs: dihydroquercetin + CO2 + SUCCA
Takes place in: cytosol
Enzyme or catalyst: Homologues of Flavanone-3-hydroxylase, putative (LOC_Os04g56700.1), flavanone 3-dioxygenase activity (EC 1.14.11.9)
Where:
  2OG = 2-oxoglutarate(2-)
  dihydroquercetin = (+)-taxifolin
  SUCCA = succinate(2-)
  Homologues of Flavanone-3-hydroxylase, putative (LOC_Os04g56700.1) = any of OE9A005638, OE9A048352

Reaction 2: dihydrokaempferol + NADPH + H+ + O2 -> dihydroquercetin + NADP+ + H2O
Inputs: dihydrokaempferol + NADPH + H+ + O2
Outputs: dihydroquercetin + NADP+ + H2O
Takes place in: cytosol
Enzyme or catalyst: Homologues of flavonoid-3-hydroxylase (LOC_OS10G16974.1), flavonoid 3'-monooxygenase activity (EC 1.14.14.82)
Where:
  Homologues of flavonoid-3-hydroxylase (LOC_OS10G16974.1) = any of OE9A105218, OE9A068581

Participating genes (4): OE9A005638, OE9A048352, OE9A068581, OE9A105218